Organism: Allopontixanthobacter confluentis. Proteins placed by automatic annotation (unreviewed entries).

Sub-pathway: 1-deoxy-D-xylulose 5-phosphate from D-glyceraldehyde 3-phosphate and pyruvate
Step 1 of 1: 1-deoxy-D-xylulose-5-phosphate synthase (EC 2.2.1.7). Genes: dxs (GRI44_11185, A0A6L7GGV5)
  D-glyceraldehyde 3-phosphate + pyruvate + H(+) = 1-deoxy-D-xylulose 5-phosphate + CO2 [RHEA:12605]

Pathway: 1-deoxy-D-xylulose 5-phosphate biosynthesis (metabolic intermediate biosynthesis) in Allopontixanthobacter confluentis.
